A KEGG organism pathway
Organism: Xanthomonas hortorum pv. gardneri (Prokaryotes > Bacteria > other Gammaproteobacteria > Xanthomonas)
Derived from the reference map by orthology, which does not show that the pathway is active here.

Reaction sequence 1
(1) GTP => 2,5-Diamino-6-(5-phospho-D-ribosylamino)pyrimidin-4(3H)-one. GTP + 4 H2O <=> Formate + 2,5-Diamino-6-(5-phospho-D-ribosylamino)pyrimidin-4(3H)-one + 2 Orthophosphate (R00425, EC 3.5.4.25). Catalysed by GTP cyclohydrolase II: BI317_03550; 3,4-dihydroxy 2-butanone 4-phosphate synthase / GTP cyclohydrolase II: BI317_04575.
(2) 2,5-Diamino-6-(5-phospho-D-ribosylamino)pyrimidin-4(3H)-one => 5-Amino-6-(5'-phosphoribosylamino)uracil. 2,5-Diamino-6-(5-phospho-D-ribosylamino)pyrimidin-4(3H)-one + H2O <=> 5-Amino-6-(5'-phosphoribosylamino)uracil + Ammonia (R03459, EC 3.5.4.26). Catalysed by diaminohydroxyphosphoribosylaminopyrimidine deaminase / 5-amino-6-(5-phosphoribosylamino)uracil reductase: BI317_04555.
(3) 5-Amino-6-(5'-phosphoribosylamino)uracil => 5-Amino-6-(5'-phospho-D-ribitylamino)uracil. 5-Amino-6-(5'-phospho-D-ribitylamino)uracil + NADP+ <=> 5-Amino-6-(5'-phosphoribosylamino)uracil + NADPH + H+ (R03458, EC 1.1.1.193). Catalysed by diaminohydroxyphosphoribosylaminopyrimidine deaminase / 5-amino-6-(5-phosphoribosylamino)uracil reductase: BI317_04555.
(4) 5-Amino-6-(5'-phospho-D-ribitylamino)uracil => 5-Amino-6-(1-D-ribitylamino)uracil. 5-Amino-6-(5'-phospho-D-ribitylamino)uracil + H2O <=> 5-Amino-6-(1-D-ribitylamino)uracil + Orthophosphate (R07280, EC 3.1.3.104). Catalysed by FMN hydrolase / 5-amino-6-(5-phospho-D-ribitylamino)uracil phosphatase: BI317_02750.
(5) New starting compound: D-Ribulose 5-phosphate => L-3,4-Dihydroxybutan-2-one 4-phosphate. D-Ribulose 5-phosphate <=> L-3,4-Dihydroxybutan-2-one 4-phosphate + Formate (R07281, EC 4.1.99.12). Catalysed by 3,4-dihydroxy 2-butanone 4-phosphate synthase / GTP cyclohydrolase II: BI317_04575.
(6) 5-Amino-6-(1-D-ribitylamino)uracil + L-3,4-Dihydroxybutan-2-one 4-phosphate => 6,7-Dimethyl-8-(D-ribityl)lumazine. 5-Amino-6-(1-D-ribitylamino)uracil + L-3,4-Dihydroxybutan-2-one 4-phosphate <=> 6,7-Dimethyl-8-(D-ribityl)lumazine + 2 H2O + Orthophosphate (R04457, EC 2.5.1.78). Catalysed by 6,7-dimethyl-8-ribityllumazine synthase: BI317_04585.
(7) 6,7-Dimethyl-8-(D-ribityl)lumazine => Riboflavin. 2 6,7-Dimethyl-8-(D-ribityl)lumazine <=> Riboflavin + 5-Amino-6-(1-D-ribitylamino)uracil (R00066, EC 2.5.1.9). Catalysed by riboflavin synthase: BI317_04570.
(8) Riboflavin => FMN. ATP + Riboflavin <=> ADP + FMN (R00549, EC 2.7.1.26). Catalysed by riboflavin kinase / FMN adenylyltransferase: BI317_07290.
(9) FMN => FAD. ATP + FMN <=> Diphosphate + FAD (R00161, EC 2.7.7.2). Catalysed by riboflavin kinase / FMN adenylyltransferase: BI317_07290.

Further reactions
- FMN => Riboflavin. FMN + H2O <=> Riboflavin + Orthophosphate (R00548, EC 3.1.3.102, 3.1.3.2). Catalysed by 4-phytase / acid phosphatase: BI317_04905; acid phosphatase (class A): BI317_00255; FMN hydrolase / 5-amino-6-(5-phospho-D-ribitylamino)uracil phosphatase: BI317_02750.
- FMN => Reduced FMN. Reduced FMN + NADP+ <=> FMN + NADPH + H+ (R05706, EC 1.5.1.38). Catalysed by FMN reductase: BI317_22300, BI317_05130.
- Dimethylallyl diphosphate => Dimethylallyl phosphate. Dimethylallyl diphosphate + H2O <=> Dimethylallyl phosphate + Orthophosphate (R12896, EC 3.6.1.-). Catalysed by ADP-ribose diphosphatase: BI317_05380.

Name of this pathway: Riboflavin metabolism - Xanthomonas hortorum pv. gardneri
KEGG pathway xga00740
Class: Metabolism > Metabolism of cofactors and vitamins

Modules complete in this genome
- Riboflavin biosynthesis, plants and bacteria, GTP => riboflavin/FMN/FAD (M00125)
